EMBL GEMs Colwellia aestuarii KCTC 12480: Anaplerotic Reactions
Organism: Colwellia aestuarii KCTC 12480
6 reactions and 7 genes.
The model file names no subsystems; reactions are grouped by the subsystem or pathway that their identifiers have in BiGG, VMH, KEGG or MetaCyc, so a group may be only a fragment of its pathway.

reaction | equation | compartment | EC | gene rule | PMID
ICL: Isocitrate lyase | Isocitrate -> Glyoxylate + Succinate | cytosol | 4.1.3.1 | WP_077286293.1 | -
MALS: Malate synthase | Acetyl-CoA + Glyoxylate + H2O -> Coenzyme A + H+ + L-Malate | cytosol | 2.3.3.9 | WP_077286289.1 | -
ME1: Malic enzyme (NAD) | L-Malate + Nicotinamide adenine dinucleotide -> CO2 + Nicotinamide adenine dinucleotide - reduced + Pyruvate | cytosol | 1.1.1.39 | WP_077285467.1 or WP_077287313.1 | -
PPA: Inorganic diphosphatase | H2O + Diphosphate -> H+ + 2 Phosphate | cytosol | 3.6.1.1 | WP_077287745.1 or WP_077288430.1 | -
PPA2: Inorganic triphosphatase | H2O + Inorganic triphosphate -> H+ + Phosphate + Diphosphate | cytosol | 3.6.1.25 | WP_077288430.1 | -
PPCK: Phosphoenolpyruvate carboxykinase | ATP + Oxaloacetate -> ADP + CO2 + Phosphoenolpyruvate | cytosol | 4.1.1.49 | WP_077287650.1 | -

Genes: WP_077286293.1, WP_077286289.1, WP_077285467.1, WP_077287313.1, WP_077287745.1, WP_077288430.1, WP_077287650.1